# Chloroalkane and chloroalkene degradation - Gordonia alkanivorans
KEGG pathway gav00625
Organism: Gordonia alkanivorans (Prokaryotes > Bacteria > Actinomycetota > Gordonia)
Derived from the reference map by orthology, which does not show that the pathway is active here.
Class: Metabolism > Xenobiotics biodegradation and metabolism

Reactions:
Formaldehyde => Formate. 2 Formaldehyde + H2O <=> Formate + Methanol (R00614, EC 1.2.98.1). Catalysed by formaldehyde dismutase / methanol dehydrogenase: mdo (C5O27_18320).
Chloroacetaldehyde => Chloroacetic acid. Chloroacetaldehyde + NAD+ + H2O <=> Chloroacetic acid + NADH + H+ (R05286, EC 1.2.1.3). Catalysed by aldehyde dehydrogenase (NAD+): C5O27_08705, C5O27_19820, C5O27_01825, C5O27_01930, C5O27_07060, C5O27_00625, C5O27_07415.
Chloroacetic acid => Glycolate. Chloroacetic acid + H2O <=> Glycolate + Hydrochloric acid (R05287, EC 3.8.1.2). Catalysed by 2-haloacid dehalogenase: C5O27_02585.
trans-3-Chloro-2-propene-1-ol => trans-3-Chloroallyl aldehyde. trans-3-Chloro-2-propene-1-ol + NAD+ <=> trans-3-Chloroallyl aldehyde + NADH + H+ (R05233, EC 1.1.1.1). Catalysed by S-(hydroxymethyl)glutathione dehydrogenase / alcohol dehydrogenase: C5O27_11965; acetaldehyde dehydrogenase / alcohol dehydrogenase: C5O27_14205; alcohol dehydrogenase, propanol-preferring: C5O27_09865, C5O27_15920.
trans-3-Chloroallyl aldehyde => trans-3-Chloroacrylic acid. trans-3-Chloroallyl aldehyde + H2O <=> trans-3-Chloroacrylic acid + 2 H+ (R05237, EC 1.2.1.3). Catalysed by aldehyde dehydrogenase (NAD+): C5O27_08705, C5O27_19820, C5O27_01825, C5O27_01930, C5O27_07060, C5O27_00625, C5O27_07415.
cis-3-Chloro-2-propene-1-ol => cis-3-Chloroallyl aldehyde. cis-3-Chloro-2-propene-1-ol + NAD+ <=> cis-3-Chloroallyl aldehyde + NADH + H+ (R05234, EC 1.1.1.1). Catalysed by S-(hydroxymethyl)glutathione dehydrogenase / alcohol dehydrogenase: C5O27_11965; acetaldehyde dehydrogenase / alcohol dehydrogenase: C5O27_14205; alcohol dehydrogenase, propanol-preferring: C5O27_09865, C5O27_15920.
cis-3-Chloroallyl aldehyde => cis-3-Chloroacrylic acid. cis-3-Chloroallyl aldehyde + H2O <=> cis-3-Chloroacrylic acid + 2 H+ (R05238, EC 1.2.1.3). Catalysed by aldehyde dehydrogenase (NAD+): C5O27_08705, C5O27_19820, C5O27_01825, C5O27_01930, C5O27_07060, C5O27_00625, C5O27_07415.
